Pathway: Ubiquinone and other terpenoid-quinone biosynthesis - Pseudoalteromonas maricaloris DSM 15914
KEGG pathway pmaz00130
Organism: Pseudoalteromonas maricaloris DSM 15914 (Prokaryotes > Bacteria > other Gammaproteobacteria > Pseudoalteromonas)
The steps and any description are KEGG's general ones. This genome's genes are matched to them by orthology.
Class: Metabolism > Metabolism of cofactors and vitamins

Ubiquinone biosynthesis, prokaryotes, chorismate (+ polyprenyl-PP) => ubiquinol (module M00117, complete in this genome):
(1) Chorismate <=> 4-Hydroxybenzoate. 4-Hydroxybenzoate + Pyruvate <=> Chorismate (R01302, EC 4.1.3.40). Catalysed by chorismate lyase: R5H13_15330.
(2) 4-Hydroxybenzoate + all-trans-Polyprenyl diphosphate => 4-Hydroxy-3-polyprenylbenzoate. all-trans-Polyprenyl diphosphate + 4-Hydroxybenzoate <=> 4-Hydroxy-3-polyprenylbenzoate + Diphosphate (R05000, EC 2.5.1.39). Catalysed by 4-hydroxybenzoate polyprenyltransferase: ubiA (R5H13_15325).
(3) 4-Hydroxy-3-polyprenylbenzoate => 2-Polyprenylphenol. 2-Polyprenylphenol + CO2 <=> 4-Hydroxy-3-polyprenylbenzoate (R04985, EC 4.1.1.98). Catalysed by 4-hydroxy-3-polyprenylbenzoate decarboxylase: ubiD (R5H13_00460); flavin prenyltransferase: R5H13_02905.
(4) 2-Polyprenylphenol => 2-Polyprenyl-6-hydroxyphenol. 2-Polyprenylphenol + NADPH + H+ + Oxygen <=> 2-Polyprenyl-6-hydroxyphenol + NADP+ + H2O (R08768, EC 1.14.13.240). Catalysed by 2-polyprenylphenol 6-hydroxylase: R5H13_04245.
(5) 2-Polyprenyl-6-hydroxyphenol => 2-Polyprenyl-6-methoxyphenol. 2-Polyprenyl-6-hydroxyphenol + S-Adenosyl-L-methionine <=> 2-Polyprenyl-6-methoxyphenol + S-Adenosyl-L-homocysteine (R08769, EC 2.1.1.222). Catalysed by 2-polyprenyl-6-hydroxyphenyl methylase / 3-demethylubiquinone-9 3-methyltransferase: ubiG (R5H13_08965).
(6) 2-Polyprenyl-6-methoxyphenol => 2-Methoxy-6-all-trans-polyprenyl-1,4-benzoquinol. 2-Polyprenyl-6-methoxyphenol + Oxygen <=> 2-Methoxy-6-all-trans-polyprenyl-1,4-benzoquinol + H2O (R12658, EC 1.14.13.-). Catalysed by 2-octaprenyl-6-methoxyphenol hydroxylase: ubiH (R5H13_04240).
(7) 2-Methoxy-6-all-trans-polyprenyl-1,4-benzoquinol => 5-Methoxy-2-methyl-3-(all-trans-polyprenyl)benzene-1,4-diol. S-Adenosyl-L-methionine + 2-Methoxy-6-all-trans-polyprenyl-1,4-benzoquinol <=> S-Adenosyl-L-homocysteine + 5-Methoxy-2-methyl-3-(all-trans-polyprenyl)benzene-1,4-diol (R09737, EC 2.1.1.201). Catalysed by demethylmenaquinone methyltransferase / 2-methoxy-6-polyprenyl-1,4-benzoquinol methylase: ubiE (R5H13_18160).
(8) 5-Methoxy-2-methyl-3-(all-trans-polyprenyl)benzene-1,4-diol => 3-Demethylubiquinol. 5-Methoxy-2-methyl-3-(all-trans-polyprenyl)benzene-1,4-diol + Reduced acceptor + Oxygen <=> 3-Demethylubiquinol + Acceptor + H2O (R12067, EC 1.14.99.60). Catalysed by 3-demethoxyubiquinol 3-hydroxylase: R5H13_04020.
(9) 3-Demethylubiquinol => Ubiquinol. S-Adenosyl-L-methionine + 3-Demethylubiquinol <=> S-Adenosyl-L-homocysteine + Ubiquinol (R12657, EC 2.1.1.64). Catalysed by 2-polyprenyl-6-hydroxyphenyl methylase / 3-demethylubiquinone-9 3-methyltransferase: ubiG.

Further reactions:
* Chorismate <=> Isochorismate (R01717, EC 5.4.4.2). Catalysed by isochorismate synthase: R5H13_00790.
* 1,4-Dihydroxy-2-naphthoyl-CoA => 1,4-Dihydroxy-2-naphthoate. 1,4-Dihydroxy-2-naphthoyl-CoA + H2O <=> 1,4-Dihydroxy-2-naphthoate + CoA (R07262, EC 3.1.2.28). Catalysed by 1,4-dihydroxy-2-naphthoyl-CoA hydrolase: R5H13_01490.
* Demethylmenaquinol => Menaquinol. Demethylmenaquinol + S-Adenosyl-L-methionine <=> Menaquinol + S-Adenosyl-L-homocysteine (R09736, EC 2.1.1.163). Catalysed by demethylmenaquinone methyltransferase / 2-methoxy-6-polyprenyl-1,4-benzoquinol methylase: ubiE.
* Phylloquinone => Phylloquinol. Phylloquinone + NADH + H+ <=> Phylloquinol + NAD+ (R03816, EC 1.6.5.2). Catalysed by NAD(P)H dehydrogenase (quinone): R5H13_04990, R5H13_21675; NAD(P)H dehydrogenase (quinone): wrbA (R5H13_07290); NAD(P)H dehydrogenase (quinone): R5H13_21880.
* Links 2-Polyprenyl-3-methyl-6-methoxy-1,4-benzoquinone and 2-Polyprenyl-3-methyl-5-hydroxy-6-methoxy-1,4-benzoquinone. 2-Polyprenyl-3-methyl-6-methoxy-1,4-benzoquinone + Reduced acceptor + Oxygen <=> 2-Polyprenyl-3-methyl-5-hydroxy-6-methoxy-1,4-benzoquinone + Acceptor + H2O (R08775, EC 1.14.13.-). Catalysed by 3-demethoxyubiquinol 3-hydroxylase: R5H13_04020.
* Menaquinone => Menaquinol. Menaquinone + H+ + NADH <=> Menaquinol + NAD+ (R02964, EC 1.6.5.2). Catalysed by NAD(P)H dehydrogenase (quinone): R5H13_04990, R5H13_21675; NAD(P)H dehydrogenase (quinone): wrbA; NAD(P)H dehydrogenase (quinone): R5H13_21880.
* 3-(4-Hydroxyphenyl)pyruvate => Homogentisate. 3-(4-Hydroxyphenyl)pyruvate + Oxygen <=> Homogentisate + CO2 (R02521, EC 1.13.11.27). Catalysed by 4-hydroxyphenylpyruvate dioxygenase: hppD (R5H13_14780).
* 2-Polyprenyl-6-methoxyphenol + Oxygen <=> 2-Polyprenyl-6-methoxy-1,4-benzoquinone + H2O (R08773, EC 1.14.13.-). Catalysed by 2-octaprenyl-6-methoxyphenol hydroxylase: ubiH.
* 2-Polyprenyl-6-methoxy-1,4-benzoquinone + S-Adenosyl-L-methionine <=> 2-Polyprenyl-3-methyl-6-methoxy-1,4-benzoquinone + S-Adenosyl-L-homocysteine (R08774). Catalysed by demethylmenaquinone methyltransferase / 2-methoxy-6-polyprenyl-1,4-benzoquinol methylase: ubiE.

Modules complete in this genome:
* Ubiquinone biosynthesis, prokaryotes, chorismate (+ polyprenyl-PP) => ubiquinol (M00117)
